Regulon: Phvul.002G312100 targets
Species: Phaseolus vulgaris
Database: PlantRegMap
Method: promoter motif matches that lie in conserved elements or pass the FunTFBS conservation filter

Targets with a functional binding site (FunTFBS) (3):
Phvul.011G056000, Phvul.002G239700, Phvul.004G068600

Targets with a motif in a conserved element (31):
Phvul.009G130000, Phvul.003G186000, Phvul.004G013500, Phvul.001G267700, Phvul.008G289800, Phvul.003G196200, Phvul.007G196800, Phvul.002G234000, Phvul.005G085900, Phvul.006G072000, Phvul.002G111100, Phvul.010G161200, Phvul.010G059100, Phvul.008G219400, Phvul.008G200600, Phvul.007G173200, Phvul.001G058300, Phvul.002G196800, Phvul.003G131000, Phvul.008G208000, Phvul.002G006300, Phvul.008G096500, Phvul.009G183800, Phvul.003G097900, Phvul.006G065500,
Phvul.010G161300, Phvul.003G094100, Phvul.009G186800, Phvul.001G019800, Phvul.008G234200, Phvul.011G048300
